# Sulfur metabolism - Pseudomonas savastanoi pv. phaseolicola 1448A
KEGG pathway psp00920
Organism: Pseudomonas savastanoi pv. phaseolicola 1448A (Prokaryotes > Bacteria > other Gammaproteobacteria > Pseudomonas)
Projected from a reference pathway through KEGG orthologs, so not all of it need apply to this organism.
Class: Metabolism > Energy metabolism

Sulfur is an essential element for life and the metabolism of organic sulfur compounds plays an important role in the global sulfur cycle. Sulfur occurs in various oxidation states ranging from +6 in sulfate to -2 in sulfide (H2S). Sulfate reduction can occur in both an energy consuming assimilatory pathway and an energy producing dissimilatory pathway. The assimilatory pathway, which is found in a wide range of organisms, produces reduced sulfur compounds for the biosynthesis of S-containing amino acids and does not lead to direct excretion of sulfide. In the dissimilatory pathway, which is restricted to obligatory anaerobic bacterial and archaeal lineages, sulfate (or sulfur) is the terminal electron acceptor of the respiratory chain producing large quantities of inorganic sulfide. Both pathways start from the activation of sulfate by reaction with ATP to form adenylyl sulfate (APS). In the assimilatory pathway APS is converted to 3'-phosphoadenylyl sulfate (PAPS) and then reduced to sulfite, and sulfite is further reduced to sulfide by the assimilatory sulfite reductase. In the dissimilatory pathway APS is directly reduced to sulfite, and sulfite is further reduced to sulfide by the dissimilatory sulfite reductase. The capacity for oxidation of sulfur is quite widespread among bacteria and archaea, comprising phototrophs and chemolithoautotrophs. The SOX (sulfur-oxidation) system is a well-known sulfur oxidation pathway and is found in both photosynthetic and non-photosynthetic sulfur-oxidizing bacteria. Green sulfur bacteria and purple sulfur bacteria carry out anoxygenic photosynthesis with reduced sulfur compounds such as sulfide and elemental sulfur, as well as thiosulfate (in some species with the SOX system), as the electron donor for photoautotrophic growth. In some chemolithoautotrophic sulfur oxidizers (such as Thiobacillus denitrificans), it has been suggested that dissimilatory sulfur reduction enzymes operate in the reverse direction, forming a sulfur oxidation pathway from sulfite to APS and then to sulfate.

## Assimilatory sulfate reduction, sulfate => H2S (module M00176, complete in this genome)
1) Sulfate <=> Adenylyl sulfate. ATP + Sulfate <=> Diphosphate + Adenylyl sulfate (R00529, EC 2.7.7.4). Catalysed by bifunctional enzyme CysN/CysC: cysNC (PSPPH_4132); sulfate adenylyltransferase subunit 2: cysD (PSPPH_4133).
2) Adenylyl sulfate => 3'-Phosphoadenylyl sulfate. ATP + Adenylyl sulfate <=> ADP + 3'-Phosphoadenylyl sulfate (R00509, EC 2.7.1.25). Catalysed by adenylylsulfate kinase: cysC1 (PSPPH_4301), cysC2 (PSPPH_5179); bifunctional enzyme CysN/CysC: cysNC.
3) 3'-Phosphoadenylyl sulfate => Sulfite. Thioredoxin + 3'-Phosphoadenylyl sulfate <=> Thioredoxin disulfide + Sulfite + Adenosine 3',5'-bisphosphate (R02021, EC 1.8.4.8). Catalysed by phosphoadenosine phosphosulfate reductase: PSPPH_2049.
4) Sulfite <=> Hydrogen sulfide. Hydrogen sulfide + 3 NADP+ + 3 H2O <=> Sulfite + 3 NADPH + 3 H+ (R00858, EC 1.8.1.2). Catalysed by sulfite reductase (NADPH) flavoprotein alpha-component: PSPPH_4268; sulfite reductase (NADPH) hemoprotein beta-component: cysI (PSPPH_2618).

## Cysteine biosynthesis, serine => cysteine (module M00021, complete in this genome)
1) L-Serine => O-Acetyl-L-serine. L-Serine + Acetyl-CoA <=> O-Acetyl-L-serine + CoA (R00586, EC 2.3.1.30). Catalysed by serine O-acetyltransferase: PSPPH_0344, cysE1 (PSPPH_1307), cysE2 (PSPPH_1714).
2) O-Acetyl-L-serine + Hydrogen sulfide => L-Cysteine. O-Acetyl-L-serine + Hydrogen sulfide <=> L-Cysteine + Acetate (R00897, EC 2.5.1.47). Catalysed by cysteine synthase: cysK (PSPPH_1566).

## Further reactions
3-(Methylthio)propanoyl-CoA => 3-(Methylthio)acryloyl-CoA. 3-(Methylthio)propanoyl-CoA + Acceptor <=> 3-(Methylthio)acryloyl-CoA + Reduced acceptor (R11130, EC 1.3.99.41). Catalysed by 3-(methylsulfanyl)propanoyl-CoA dehydrogenase: PSPPH_4712, PSPPH_4715.
3'-Phosphoadenylyl sulfate => Adenylyl sulfate. 3'-Phosphoadenylyl sulfate + H2O <=> Adenylyl sulfate + Orthophosphate (R00508, EC 3.1.3.7). Catalysed by 3'(2'), 5'-bisphosphate nucleotidase: cysQ (PSPPH_0144).
O-Succinyl-L-homoserine + Hydrogen sulfide => Succinate + L-Homocysteine. O-Succinyl-L-homoserine + Hydrogen sulfide <=> L-Homocysteine + Succinate (R01288, EC 2.5.1.-). Catalysed by O-succinylhomoserine sulfhydrylase: metZ (PSPPH_1663).
Hydrogen sulfide => Polysulfide. n Hydrogen sulfide + n Quinone <=> Polysulfide + n Hydroquinone (R10152, EC 1.8.5.4). Catalysed by sulfide:quinone oxidoreductase: PSPPH_0084.
Thiosulfate => Sulfite. Thiosulfate + Cyanide ion <=> Sulfite + Thiocyanate (R01931, EC 2.8.1.1). Catalysed by thiosulfate/3-mercaptopyruvate sulfurtransferase: PSPPH_4787; thiosulfate sulfurtransferase: glpE (PSPPH_0630).
L-Homoserine => O-Succinyl-L-homoserine. Succinyl-CoA + L-Homoserine <=> CoA + O-Succinyl-L-homoserine (R01777, EC 2.3.1.46). Catalysed by homoserine O-acetyltransferase/O-succinyltransferase: metX (PSPPH_0465).
Alkanesulfonate => Sulfite. Alkanesulfonate + Reduced FMN + Oxygen <=> Aldehyde + FMN + Sulfite + H2O (R07210, EC 1.14.14.5). Catalysed by alkanesulfonate monooxygenase: PSPPH_3167, PSPPH_3610.
Dimethyl sulfone => Methanesulfonic acid. Dimethyl sulfone + 2 Reduced FMN + 2 Oxygen <=> Methanesulfonic acid + Formaldehyde + 2 FMN + 2 H2O (R10203, EC 1.14.14.35). Catalysed by dimethylsulfone monooxygenase: PSPPH_2909.
Methanesulfonic acid => Sulfite. Methanesulfonic acid + Reduced FMN + Oxygen <=> FMN + Sulfite + H2O + Formaldehyde (R10206, EC 1.14.14.34, 1.14.14.5). Catalysed by alkanesulfonate monooxygenase: PSPPH_3167, PSPPH_3610.

## Other genes on the map
PSPPH_3304: sulfate ABC transporter, periplasmic sulfate-binding protein [K02048]
sbp (PSPPH_0089): sulfate-binding protein [K02048, K23163]
cysT (PSPPH_0088): sulfate ABC transporter, permease protein CysT [K02046]
cysW (PSPPH_0087): sulfate ABC transporter, permease protein CysW [K02047]
PSPPH_0086: Sulfate/thiosulfate import ATP-binding protein cysA(Sulfate-transporting ATPase) [K02045; EC 7.3.2.3]
tauA (PSPPH_4908): taurine ABC transporter, periplasmic binding protein [K15551]
PSPPH_4910: taurine ABC transporter, permease protein [K15552]
cmpC (PSPPH_4909): taurine ABC transporter, ATP-binding protein [K10831; EC 7.6.2.7]
PSPPH_0323: ABC transporter, periplasmic substrate-binding protein [K15553]
PSPPH_2674: ABC transporter, periplasmic substrate-binding protein [K15553]
PSPPH_2885: ABC transporter, periplasmic substrate-binding protein, putative [K15553]
PSPPH_2975: ABC transporter, periplasmic substrate-binding protein, aliphatic sulfonates family [K15553]
PSPPH_3614: ABC transporter, periplasmic substrate-binding protein, aliphatic sulfonates family [K15553]
PSPPH_3617: ABC transporter, periplasmic substrate-binding protein, aliphatic sulfonates family [K15553]
PSPPH_4855: sulfonate ABC transporter, periplasmic sulfonate-binding protein, putative [K15553]
PSPPH_4905: sulfonate ABC transporter, periplasmic sulfonate-binding protein SsuA [K15553]
PSPPH_0322: ABC transporter, permease protein [K15554]
PSPPH_2673: ABC transporter, permease protein [K15554]
PSPPH_3609: sulfonate ABC transporter, permease protein, putative [K15554]
ssuC (PSPPH_4904): aliphatic sulfonates ABC transporter, permease protein [K15554]
PSPPH_0321: ABC transporter, ATP-binding protein [K15555; EC 7.6.2.14]
nrtC (PSPPH_2672): ABC transporter, ATP-binding protein [K15555; EC 7.6.2.14]
PSPPH_3608: ABC transporter ATP-binding subunit [K15555; EC 7.6.2.14]
PSPPH_4903: aliphatic sulfonates ABC transporter, ATP-binding protein [K15555; EC 7.6.2.14]

## Compounds on the reference map, across all species
Acetate; Succinate; 3'-Phosphoadenylyl sulfate; Adenosine 3',5'-bisphosphate; Sulfate; L-Serine; Acetaldehyde; Sulfur; Sulfite; L-Cysteine; L-Homocysteine; Adenylyl sulfate; Taurine; L-Homoserine; Hydrogen sulfide; Thiosulfate; Methanethiol; Dimethyl sulfide; O-Acetyl-L-serine; O-Succinyl-L-homoserine; Trithionate; Tetrathionate; 2-(Methylthio)ethanesulfonate; S,S-Dimethyl-beta-propiothetin; 3-(Methylthio)propanoate; Dimethyl sulfone; Dimethyl sulfoxide; Methanesulfonic acid; Alkanesulfonate; S-Sulfanylglutathione; Polysulfide; 3-(Methylthio)propanoyl-CoA; 3-(Methylthio)acryloyl-CoA

## Modules complete in this genome
Cysteine biosynthesis, serine => cysteine (M00021)
Assimilatory sulfate reduction, sulfate => H2S (M00176)
